Clusters of the STRING functional association network
Organism: Cicer arietinum
Each line gives the genes, then the name.

LOC101495259, LOC101489355, LOC101493029, LOC101498448, LOC101494560, LOC101491114, LOC101490071, LOC101501089, LOC101501720, LOC101514299, LOC101499440, LOC101495866, LOC101511736, LOC101502849, LOC101498889, LOC113785499, LOC101501758 -> Carbonate dehydratase activity, and Zinc finger, RanBP2-type superfamily
LOC101495259, LOC101494560, LOC101491114, LOC101490071, LOC101501089, LOC101501720, LOC101495866, LOC101511736, LOC101502849, LOC101498889, LOC101501758 -> Carbonate dehydratase activity
LOC101505385, LOC101505080, LOC101492622, LOC101502432, LOC101493669, LOC101493204, LOC101488856 -> Mixed, incl. Zinc finger, RanBP2-type superfamily, and Protein of unknown function DUF761, plant
LOC101508205, LOC101499471, LOC101493314, LOC101495013, LOC101496970 -> Mixed, incl. G-box binding protein MFMR, and Development/cell death domain
LOC113783882, LOC101506352, LOC101493036, LOC101506466, LOC101491305, LOC101513561, LOC101508955, LOC101496849, LOC101495647, LOC101510909, LOC101490589, LOC101496539, LOC101494589, LOC101506857, LOC101508760, LOC101507605, LOC101502145, LOC101509630, LOC101494290, LOC101511140, LOC101507202, LOC101492109, LOC101510613, LOC101507621, LOC101491389, LOC101496589, LOC101514201, LOC101509356, LOC101495196, LOC101498041, LOC101496631, LOC101499055, LOC101489889, LOC101510436, LOC101497287, LOC101491263, LOC101500028, LOC101499058, LOC101502059, LOC101503059, LOC113783974 -> Mostly uncharacterized, incl. SAGA-associated factor 73, and Protein of unknown function DUF1191
LOC113783882, LOC101493036, LOC101506466, LOC101508955, LOC101496849, LOC101510909, LOC101506857, LOC101508760, LOC101507605, LOC101511140, LOC101507202, LOC101507621, LOC101514201, LOC101509356, LOC101495196, LOC101499055, LOC101489889, LOC101510436 -> Mostly uncharacterized, incl. Protein of unknown function DUF1191, and Protein WAVE-DAMPENED 2-like
LOC113783882, LOC101493036, LOC101506466, LOC101510909, LOC101508760, LOC101507605, LOC101511140, LOC101507202, LOC101489889, LOC101510436 -> Mixed, incl. Protein BREAKING OF ASYMMETRY IN THE STOMATAL LINEAGE, and Protein SOSEKI
LOC113783882, LOC101506466, LOC101510909, LOC101507605, LOC101507202 -> Mixed, incl. Protein of unknown function DUF1191, and Casparian strip membrane protein/CASP-like protein
LOC101495259, LOC101491114, LOC101501720, LOC101498889, LOC101501758 -> Carbonic anhydrase, and Carbonic anhydrase, alpha-class
LOC101496849, LOC101506857, LOC101514201, LOC101509356, LOC101499055 -> Mixed, incl. Protein WAVE-DAMPENED 2-like, and Protein of unknown function DUF1191
LOC101506352, LOC101491305, LOC101513561, LOC101495647, LOC101490589, LOC101494589, LOC101509630, LOC101494290, LOC101492109, LOC101510613, LOC101491389, LOC101496589, LOC101498041, LOC101496631, LOC101497287, LOC101491263, LOC101500028, LOC101499058, LOC101502059 -> Mixed, incl. SAGA-associated factor 73, and NT-type C2 domain
LOC101506352, LOC101513561, LOC101495647, LOC101490589, LOC101494290, LOC101510613, LOC101496589, LOC101497287, LOC101491263, LOC101500028, LOC101499058 -> Mixed, incl. SAGA-associated factor 73, and NT-type C2 domain
LOC101506352, LOC101490589, LOC101494290, LOC101510613, LOC101496589, LOC101499058 -> Mixed, incl. Transcription repressor KANADI, and Myosin-binding protein
LOC101513561, LOC101495647, LOC101497287, LOC101491263, LOC101500028 -> SAGA-associated factor 73, and NACHT domain
LOC101491305, LOC101492109, LOC101491389, LOC101498041, LOC101496631, LOC101502059 -> Mixed, incl. VASCULAR-RELATED UNKNOWN PROTEIN, and Ino80 complex
LOC101511467, LOC113783891, LOC101493784, LOC101511400, LOC101503265, LOC101510442, LOC101497031, LOC101500924, LOC101503043, LOC101511847, LOC101493185, LOC101506517, LOC101500107, LOC101507721, LOC101508562, LOC101498288, LOC101513070, LOC101502272, LOC101495369, LOC101512484, LOC101514874, LOC101490897, LOC101496412, LOC101508968, LOC101502546, LOC101501049, LOC101491861, LOC101493058, LOC105851814, LOC101510515, LOC105851980, LOC101491860, LOC101489994, LOC105852647, LOC101503361, LOC113783922, LOC101500469, LOC101500739, LOC101496253, LOC101506235, LOC101515069, LOC101490741 -> Mixed, incl. PGG domain, and Double strand RNA binding domain from DEAD END PROTEIN 1
LOC101511467, LOC113783891, LOC101493784, LOC101511400, LOC101503265, LOC101497031, LOC101500924, LOC101493185, LOC101500107, LOC101498288, LOC101513070, LOC101496412, LOC101508968, LOC101491861, LOC101493058, LOC105851814, LOC105851980, LOC101491860, LOC105852647, LOC101503361, LOC113783922, LOC101500469, LOC101500739, LOC101496253, LOC101506235, LOC101515069, LOC101490741 -> Mixed, incl. PGG domain, and Protein SIEVE ELEMENT OCCLUSION
LOC101511467, LOC113783891, LOC101503265, LOC101497031, LOC101500924, LOC101493185, LOC101500107, LOC101498288, LOC101513070, LOC101496412, LOC101508968, LOC101491861, LOC101493058, LOC105851814, LOC101491860, LOC105852647, LOC101503361, LOC101496253, LOC101506235 -> Mostly uncharacterized, incl. Protein SIEVE ELEMENT OCCLUSION, and Pla a 1-like
LOC101511467, LOC101503265, LOC101497031, LOC101500924, LOC101493185, LOC101508968, LOC101493058, LOC101491860, LOC105852647, LOC101506235 -> Mixed, incl. Protein SIEVE ELEMENT OCCLUSION, and Pla a 1-like
LOC101511467, LOC101493185, LOC101493058, LOC101491860, LOC105852647 -> Mixed, incl. Pathogenesis-related protein Bet v I family, and Protein SIEVE ELEMENT OCCLUSION
LOC101503265, LOC101497031, LOC101500924, LOC101508968, LOC101506235 -> Mixed, incl. Pla a 1-like, and Synthesis of PI
LOC101500107, LOC101498288, LOC101513070, LOC101491861, LOC105851814, LOC101503361, LOC101496253 -> Mixed, incl. Uncharacterized protein At5g23160-like, and SOB-five-Like (SOFL) family
LOC101493784, LOC101511400, LOC105851980, LOC101500469, LOC101515069, LOC101490741 -> DHH phosphoesterase superfamily, and PGG domain
LOC101503043, LOC101511847, LOC101506517, LOC101507721, LOC101508562, LOC101502272, LOC101495369, LOC101514874, LOC101502546, LOC101510515, LOC101489994 -> Mixed, incl. Double strand RNA binding domain from DEAD END PROTEIN 1, and Nuclear factor related to kappa-B-binding protein
LOC101511847, LOC101506517, LOC101495369, LOC101502546, LOC101510515 -> Double strand RNA binding domain from DEAD END PROTEIN 1, and Nuclear factor related to kappa-B-binding protein
LOC101498707, LOC101511152, LOC101509119, LOC101504422, LOC101506919, LOC101499334, LOC101493805, LOC101490574, LOC101504474, LOC101495109, LOC101492418, LOC101499161, LOC101489629, LOC101507193, LOC101488646, LOC101494184, LOC101500017, LOC101499925, LOC101507643, LOC101503346, LOC101495945, LOC101493916, LOC101505965, LOC101496936, LOC101514010, LOC101506729, LOC101491336, LOC101490283, LOC101495660, LOC101510905, LOC101510618, LOC105852025, LOC101507194, LOC101508371, LOC101502391, LOC101500393, LOC101512064, LOC101505654, LOC101502670, LOC101508887, LOC101492718, LOC101490987 -> Mostly uncharacterized, incl. Protein WAVE-DAMPENED 2-like, and Protein modifier of SNC1 1-like
LOC101511152, LOC101504422, LOC101506919, LOC101504474, LOC101495109, LOC101492418, LOC101499161, LOC101489629, LOC101507193, LOC101488646, LOC101494184, LOC101499925, LOC101507643, LOC101503346, LOC101495945, LOC101493916, LOC101505965, LOC101496936, LOC101514010, LOC101491336, LOC101495660, LOC101510905, LOC101510618, LOC101507194, LOC101508371, LOC101505654, LOC101502670 -> Mostly uncharacterized, incl. Protein WAVE-DAMPENED 2-like, and Protein modifier of SNC1 1-like
LOC101511152, LOC101506919, LOC101504474, LOC101495109, LOC101492418, LOC101507193, LOC101488646, LOC101494184, LOC101499925, LOC101503346, LOC101495945, LOC101496936, LOC101514010, LOC101495660, LOC101510905, LOC101510618, LOC101507194, LOC101508371, LOC101502670 -> Mostly uncharacterized, incl. Protein modifier of SNC1 1-like, and Ataxin 2 SM domain
LOC101511152, LOC101495109, LOC101492418, LOC101507193, LOC101494184, LOC101499925, LOC101496936, LOC101514010, LOC101510618, LOC101507194, LOC101502670 -> Mostly uncharacterized, incl. Ataxin 2 SM domain, and Protein WAVE-DAMPENED 2-like
LOC101507193, LOC101499925, LOC101496936, LOC101510618, LOC101502670 -> Mixed, incl. Ataxin 2 SM domain, and Protein modifier of SNC1 1-like
LOC101489355, LOC101493029, LOC101498448, LOC101514299, LOC101499440, LOC113785499 -> Carbonate dehydratase activity, and Zinc finger, RanBP2-type superfamily
LOC101504422, LOC101499161, LOC101489629, LOC101507643, LOC101491336 -> Mixed, incl. Anaerobic respiration, and Protein of unknown function DUF1644
LOC101509119, LOC101499334, LOC101493805, LOC101490574, LOC101500017, LOC101506729, LOC101490283, LOC105852025, LOC101502391, LOC101500393, LOC101512064, LOC101508887, LOC101492718, LOC101490987 -> Mixed, incl. Domain of unknown function DUF668, and Ribonuclease H-like domain, plant type
LOC101490574, LOC101500017, LOC101506729, LOC101490283, LOC105852025, LOC101512064 -> Mixed, incl. Response to copper ion, and Protein of unknown function DUF1685
LOC101509119, LOC101499334, LOC101500393, LOC101508887, LOC101492718 -> Ribonuclease H-like domain, plant type, and Cutin, suberine and wax biosynthesis
LOC101511364, LOC101488215, LOC101491379, LOC101510406, LOC101510814, LOC101492473, LOC101510901, LOC101497936, LOC101505696, LOC101504229, LOC101490290, LOC101496713, LOC113783936, LOC101498529, LOC105852323, LOC101514528, LOC101504401 -> Mixed, incl. Rx, N-terminal, and PLD-regulated protein1-like
LOC101511364, LOC101488215, LOC101491379, LOC101510406, LOC101510814, LOC101497936, LOC101504229, LOC101496713, LOC101498529, LOC105852323 -> Mixed, incl. PLD-regulated protein1-like, and FBD
LOC101511364, LOC101497936, LOC101496713, LOC101498529, LOC105852323 -> Mixed, incl. FBD, and Plant protein of unknown function
LOC101507434, LOC101491911, ARF2, LOC101497115, LOC101511480, LOC101505921, LOC101511918, LOC101499320, LOC101507770, LOC101504023, LOC101488507, LOC101506723, NAC33, LOC101510590, LOC101491036, LOC101503203, LOC101511337, LOC101491766, LOC101513930, LOC101489089, LOC101498854, LOC101511044, LOC101506870, LOC101498420, LOC101489761, LOC101504518, LOC101513400, LOC101514829, LOC101514622, LOC101492028, LOC101514960, LOC101495062, LOC101511507, LOC101501661, LOC101510336, LOC101510017, LOC101510997, LOC101498704, LOC101513357, LOC101506400, NAC13, LOC101512052, LOC105852699, LOC101508187, LOC101497595, LOC101506106, LOC101489540 -> Mostly uncharacterized, incl. Transcription factor, TCP, and Flowering
LOC101507434, ARF2, LOC101497115, LOC101511480, LOC101505921, LOC101499320, LOC101507770, LOC101504023, NAC33, LOC101510590, LOC101491766, LOC101489089, LOC101498854, LOC101498420, LOC101504518, LOC101513400, LOC101514829, LOC101514960, LOC101495062, LOC101511507, LOC101510997, LOC101498704, LOC101513357, LOC101506400, NAC13, LOC101506106, LOC101489540 -> Mostly uncharacterized, incl. Regulation of secondary shoot formation, and Transcription factor IND-like
